Organism: Zooshikella ganghwensis. Proteins placed by automatic annotation (unreviewed entries).

Sub-pathway: UDP-N-acetyl-alpha-D-glucosamine from N-acetyl-alpha-D-glucosamine 1-phosphate
Step 1 of 1: UDP-N-acetylglucosamine diphosphorylase (EC 2.7.7.23); glucosamine-1-phosphate N-acetyltransferase (EC 2.3.1.157). Genes: glmU (B9G39_25160, A0A4P9VS92)
  N-acetyl-alpha-D-glucosamine 1-phosphate + UTP + H(+) = UDP-N-acetyl-alpha-D-glucosamine + diphosphate [RHEA:13509]
  alpha-D-glucosamine 1-phosphate + acetyl-CoA = N-acetyl-alpha-D-glucosamine 1-phosphate + CoA + H(+) [RHEA:13725]

Pathway: UDP-N-acetyl-alpha-D-glucosamine biosynthesis (nucleotide-sugar biosynthesis) in Zooshikella ganghwensis.
